Gut microbiome atlas model msp_0666: D-Glutamine and D-glutamate metabolism
Organism: unclassified Coriobacteriia (metagenomic species pangenome msp_0666)
3 reactions.
The model file names no subsystems; reactions are grouped by the subsystem or pathway that their identifiers have in BiGG, VMH, KEGG or MetaCyc, so a group may be only a fragment of its pathway.

reaction | equation | compartment | EC | gene rule | PMID
L-Glutamate racemase | L-Glutamate ⇌ D-Glutamate | cytosol | 5.1.1.3 | - | -
UDP-N-acetylmuramoyl-L-alanine:D-glutamate ligase(ADP-forming) | ATP + D-Glutamate + UDP-N-acetylmuramoyl-L-alanine → ADP + Phosphate + H+ + UDP-N-acetylmuramoyl-L-alanyl-D-glutamate | cytosol | 6.3.2.9 | - | -
UDP-N-acetylmuramate:L-alanine ligase (ADP-forming) | ATP + L-Alanine + UDP-MurNAc → ADP + Phosphate + H+ + UDP-N-acetylmuramoyl-L-alanine | cytosol | 6.3.2.8 | - | -